Coenzyme metabolism > tetrahydrofolate metabolism > p-aminobenzoate biosynthesis > aminodeoxychorismate lyase
Digitaria exilis, MapMan bin assignment (PLAZA 5.0)

Identifier: 7.5.1.2
Parent bin: Coenzyme metabolism > tetrahydrofolate metabolism > p-aminobenzoate biosynthesis

Genes assigned to this bin (6):
- Dexi5A01G0000360
- Dexi1B01G0011230
- Dexi1A01G0011800
- Dexi5B01G0000340
- Dexi3B01G0006790
- Dexi3A01G0006800
